Folate biosynthesis in Vescimonas fastidiosa MM35

Genome GCF_018326305.1 (Clostridia); 2 of 9 orthologous groups present.

- NIF3, GTP cyclohydrolase II (COG0327; EC 3.5.4.16): KI236_RS03200 (WP_212819260.1, 258 aa)
  GTP + H2O = 7,8-dihydroneopterin 3'-triphosphate + formate + H(+)
- FolA, Dihydrofolate reductase (COG0262; EC 1.5.1.3): KI236_RS10510 (WP_212821674.1, 158 aa)
  (6S)-5,6,7,8-tetrahydrofolate + NADP(+) = 7,8-dihydrofolate + NADPH + H(+)
Not found in this genome: FolE (COG0302), FolE2 (COG1469), PhoA (COG1785), FolB (COG1539), FolK (COG0801), FolP (COG0294), FolC (COG0285)
